UDP-alpha-D-xylose biosynthesis in Algoriphagus machipongonensis

Class: Nucleotide-sugar biosynthesis. Proteins placed by automatic annotation (unreviewed entries).

Other members. Genes: ALPR1_10385 (A3HRZ8)
